Mucin type O-glycan biosynthesis - Bactrocera dorsalis (oriental fruit fly)
KEGG pathway bdr00512
Organism: Bactrocera dorsalis (oriental fruit fly) (Eukaryotes > Animals > Insects > Diptera)
Derived from the reference map by orthology, which does not show that the pathway is active here.
Class: Metabolism > Glycan biosynthesis and metabolism

## Reactions
[Protein]-L-serine + UDP-N-acetyl-D-galactosamine => Tn antigen. UDP-N-acetyl-D-galactosamine + [Protein]-L-serine <=> UDP + Tn antigen (R05907, EC 2.4.1.41). Catalysed by polypeptide N-acetylgalactosaminyltransferase: Pgant35A (105232417), Pgant8 (105223971), Pgant5 (105224387), Pgant3 (105224641), 105225146, 105233760, 105226423, Pgant7 (105226964), 105226711, Pgant1 (105228935), Pgant9 (105226683), Pgant2 (105229249), 105225147.
Tn antigen => Thomsen-Friedenreich antigen. UDP-D-galactose + Tn antigen <=> UDP + Thomsen-Friedenreich antigen (R05908, EC 2.4.1.122). Catalysed by glycoprotein-N-acetylgalactosamine 3-beta-galactosyltransferase: 105223970, 105225673, 105225674, 105229056, 105230265, 105230324, 125778888, 105231016, 105225670, 105225671.
